L-lysine biosynthesis via DAP pathway in Streptomyces spectabilis

Class: Amino-acid biosynthesis. Proteins placed by automatic annotation (unreviewed entries).

Sub-pathway: (S)-tetrahydrodipicolinate from L-aspartate
Step 1 of 4: aspartate kinase (EC 2.7.2.4). Genes: FHS40_002734 (A0A5P2XD23)
  L-aspartate + ATP = 4-phospho-L-aspartate + ADP [RHEA:23776]
Step 2 of 4: aspartate-semialdehyde dehydrogenase (EC 1.2.1.11). Genes: asd (FHS40_008238, A0A5P2X6I1), asd (FHS40_002733, A0A5P2XE19)
  L-aspartate 4-semialdehyde + phosphate + NADP(+) = 4-phospho-L-aspartate + NADPH + H(+) [RHEA:24284]
Step 3 of 4: 4-hydroxy-tetrahydrodipicolinate synthase (EC 4.3.3.7). Genes: dapA (FHS40_008686, A0A516REG7), dapA (FHS40_000344, A0A5P2X4H7)
  L-aspartate 4-semialdehyde + pyruvate = (2S,4S)-4-hydroxy-2,3,4,5-tetrahydrodipicolinate + H2O + H(+) [RHEA:34171]
Step 4 of 4: 4-hydroxy-tetrahydrodipicolinate reductase (EC 1.17.1.8). Genes: dapB (FHS40_008682, A0A5P2XDG9)
  (S)-2,3,4,5-tetrahydrodipicolinate + NADP(+) + H2O = (2S,4S)-4-hydroxy-2,3,4,5-tetrahydrodipicolinate + NADPH + H(+) [RHEA:35331]
  (S)-2,3,4,5-tetrahydrodipicolinate + NAD(+) + H2O = (2S,4S)-4-hydroxy-2,3,4,5-tetrahydrodipicolinate + NADH + H(+) [RHEA:35323]

Sub-pathway: LL-2,6-diaminopimelate from (S)-tetrahydrodipicolinate (succinylase route)
Step 1 of 3: 2,3,4,5-tetrahydropyridine-2,6-dicarboxylate N-succinyltransferase (EC 2.3.1.117). Genes: dapD (FHS40_007712, A0A516R5C3)
  (S)-2,3,4,5-tetrahydrodipicolinate + succinyl-CoA + H2O = (S)-2-succinylamino-6-oxoheptanedioate + CoA [RHEA:17325]

Sub-pathway: DL-2,6-diaminopimelate from LL-2,6-diaminopimelate
Step 1 of 1: diaminopimelate epimerase (EC 5.1.1.7). Genes: dapF (FHS40_003927, A0A5P2XJD0)
  (2S,6S)-2,6-diaminopimelate = meso-2,6-diaminopimelate [RHEA:15393]

Sub-pathway: L-lysine from DL-2,6-diaminopimelate
Step 1 of 1: diaminopimelate decarboxylase (EC 4.1.1.20). Genes: lysA (FHS40_000799, A0A5P2X797), lysA (FHS40_003596, A0A5P2XFS5)
  meso-2,6-diaminopimelate + H(+) = L-lysine + CO2 [RHEA:15101]
